7,8-dihydroneopterin triphosphate biosynthesis in Talaromyces amestolkiae

Class: Cofactor biosynthesis. Proteins placed by automatic annotation (unreviewed entries).

Other members. Genes: BHQ10_007594 (A0A364L6Z8)
